Reactions with no subsystem in unclassified Oscillospiraceae (metagenomic species pangenome msp_0240) (part 1 of 2)
Subsystem of Gut microbiome atlas model msp_0240, a genome-scale metabolic model of unclassified Oscillospiraceae (metagenomic species pangenome msp_0240). It holds 409 reactions.

1. Raffinose:raffinose alpha-D-galactosyltransferase, EC 2.4.1.166
   2 Melitose ⇌ Sucrose + 1F-alpha-D-Galactosylraffinose  (cytosol)

2. Triphosphate phosphohydrolase, EC 3.6.1.25, 3.6.1.1
   Phosphate + PPi → H2O + Triphosphate  (cytosol)

3. ATP:polyphosphate phosphotransferase, EC 2.7.4.1
   ADP + H+ + Triphosphate → ATP + PPi  (cytosol)

4. adenylate kinase (Inorganic triphosphate), EC 2.7.4.3
   AMP + H+ + Triphosphate ⇌ ADP + PPi  (cytosol)

5. Adenosine 3',5'-bisphosphate 3'(2')-phosphohydrolase, EC 3.1.3.7
   H2O + Adenosine 3-5-bisphosphate → Phosphate + AMP + H+  (cytosol)

6. S-Adenosyl-L-homocysteine aminohydrolase, EC 3.5.4.28
   NH3 + S-Inosyl-L-homocysteine → H2O + S-Adenosyl-homocysteine + H+  (cytosol)

7. S-adenosyl-L-methionine:cobalt-factor-II C20-methyltransferase, EC 2.1.1.151
   S-Adenosyl-L-methionine + Cobalt-precorrin 2 ⇌ S-Adenosyl-homocysteine + H+ + Cobalt-precorrin 3  (cytosol)

8. uroporphyrinogen methyltransferase, EC 2.1.1.107
   2 S-Adenosyl-L-methionine + UroporphyrinogenIII ⇌ 2 S-Adenosyl-homocysteine + 4 H+ + Sirohydrochlorin  (cytosol)

9. S-adenosyl-L-methionine:dTDP-3-amino-3,4,6-trideoxy-D-glucoseN-methyltransferase (dTDP-D-desosamine-forming), EC 2.1.1.-
   2 S-Adenosyl-L-methionine + dTDP-3-amino-3,4,6-trideoxy-D-glucose ⇌ 2 S-Adenosyl-homocysteine + dTDP-alpha-D-desosamine  (cytosol)

10. sirohydrochlorin ferrochelatase
   Fe2+ + Sirohydrochlorin ⇌ 2 H+ + Siroheme  (cytosol)

11. Biomass_Bacteria
   54.613 H2O + 59.98 ATP + 0.001787 NAD + 4.5e-05 NADH + 0.000335 NADPH + 0.000112 NADP + 0.000168 CoA + 0.01128 NH3 + 0.000223 FAD + 0.000223 Pyridoxal phosphate + 0.000223 S-Adenosyl-L-methionine + 0.000279 Acetyl-CoA + 0.2557 L-Glutamate + 0.000223 Heme + 0.003008 Mn2+ + 0.5953 Glycine + 0.003008 Zn2+ + 0.4991 L-Alanine + 0.2091 GTP + 0.3334 L-Lysine + 0.2342 L-Aspartate + 0.000223 GSH + 0.00376 Sulfate + 0.2874 L-Arginine + 0.1298 CTP + 0.2557 L-Glutamine + 0.2097 L-Serine + 0.000223 TPP + 0.003008 Cu2+ + 0.1493 L-Methionine + 0.1401 UTP + 0.004512 Ca2+ + 0.05523 L-Tryptophan + 0.18 L-Phenylalanine + 0.134 L-Tyrosine + 3.1e-05 Malonyl-CoA + 9.8e-05 Succinyl-CoA + 0.08899 L-Cysteine + 0.000223 Tetrahydrofolate + 0.004512 Cl- + 0.4378 L-Leucine + 0.02481 dATP + 0.03327 Putrescine + 0.0921 L-Histidine + 0.000223 5-10-Methylenetetrahydrofolate + 0.2148 L-Proline + 0.2342 L-Asparagine + 0.003008 Co2+ + 0.4119 L-Valine + 0.2465 L-Threonine + 0.000223 10-Formyltetrahydrofolate + 0.000223 Chorismate + 0.000223 Riboflavin + 0.02561 dGTP + 0.007519 Mg + 0.006744 Spermidine + 0.2823 L-Isoleucine + 0.000223 5-Methyltetrahydrofolate + 0.02561 dCTP + 0.02481 TTP + 0.000223 Siroheme + 5.5e-05 Bactoprenyl diphosphate + 0.006767 Fe2+ + 0.006767 fe3 + 0.001345 two linked disacharide tripeptide murein units (uncrosslinked, middle of chain) + 0.000605 two disacharide linked murein units, tripeptide crosslinked tetrapeptide (A2pm->D-ala) (middle of chain) + 0.005381 two linked disacharide tetrapeptide murein units (uncrosslinked, middle of chain) + 0.005448 two disacharide linked murein units, tetrapeptide corsslinked tetrapeptide (A2pm->D-ala) (middle of chain) + 0.000673 three disacharide linked murein units (tetrapeptide crosslinked tetrapeptide (A2pm->D-ala) & tetrapeptide corsslinked tetrapeptide (A2pm->D-ala)) (middle of chain) → 59.81 ADP + 58.8062 Phosphate + 0.7498 PPi + 59.81 H+ + Biomass  (cytosol)

12. D-Fructose-2,6-bisphosphate 2-phosphohydrolase, EC 3.1.3.46
   H2O + D-Fructose 2,6-bisphosphate → Phosphate + H+ + D-fructose-6-phosphate  (cytosol)

13. Pyrophosphate:D-fructose-6-phosphate 1-phosphotransferase, EC 2.7.1.90
   PPi + D-fructose-6-phosphate → Phosphate + H+ + D-fructose-1,6-bisphosphate  (cytosol)

14. CTP:D-fructose-6-phosphate 1-phosphotransferase, EC 2.7.1.11
   CTP + D-fructose-6-phosphate → CDP + D-fructose-1,6-bisphosphate  (cytosol)

15. UTP:D-fructose-6-phosphate 1-phosphotransferase, EC 2.7.1.11
   UTP + D-fructose-6-phosphate → UDP + D-fructose-1,6-bisphosphate  (cytosol)

16. ITP:D-fructose-6-phosphate 1-phosphotransferase, EC 2.7.1.11
   ITP + D-fructose-6-phosphate → IDP + D-fructose-1,6-bisphosphate  (cytosol)

17. adentylate kinase (ITP), EC 2.7.4.3
   AMP + ITP ⇌ ADP + IDP  (cytosol)

18. D-Glucose-6-phosphate ketol-isomerase, EC 5.3.1.9
   D-glucose-6-phosphate ⇌ D-fructose-6-phosphate  (cytosol)

19. Glycerophosphodiester glycerophosphohydrolase, EC 3.1.4.46
   H2O + Glycerophosphodiester → Alcohol + Glycerol-3-phosphate  (cytosol)

20. G3POA_BS, EC 2.3.1.15
   Glycerol-3-phosphate + 0.1 Palmitoyl-CoA + 0.03 strcoa + 0.03 Myristoyl-CoA + 0.07 fa11coa + 0.17 fa12coa + 0.01 fa1coa + 0.2 fa3coa + 0.34 fa4coa + 0.05 fa6coa ⇌ CoA + 0.01 1ag3p_BS  (cytosol)

21. glycerol-3-phosphate O-acyltransferase, EC 2.3.1.15
   Glycerol-3-phosphate + 0.1 Palmitoyl-CoA + 0.03 strcoa + 0.03 Myristoyl-CoA + 0.07 Iso-C17:0 CoA + 0.17 Anteiso-C17:0 CoA + 0.01 Iso-C14:0 CoA + 0.2 Iso-C15:0 CoA + 0.34 Anteiso-C15:0 CoA + 0.05 Iso-C16:0 CoA ⇌ CoA + 0.01 1ag3p_BS  (cytosol)

22. glycerol-3-phosphate acyltransferase (C12:0), EC 2.3.1.15
   Glycerol-3-phosphate + Dodecanoyl-ACP → ACP + 1-dodecanoyl-sn-glycerol 3-phosphate  (cytosol)

23. 1-tetradec-7-enoyl-sn-glycerol 3-phosphate O-acyltransferase (n-C14:1), EC 2.3.1.51
   Tetradecenoyl-ACP + 1-tetradec-7-enoyl-sn-glycerol 3-phosphate ⇌ ACP + 1,2-ditetradec-7-enoyl-sn-glycerol 3-phosphate  (cytosol)

24. 1-octadec-7-enoyl-sn-glycerol 3-phosphate O-acyltransferase (n-C18:1), EC 2.3.1.51
   Octadecenoyl-ACP + 1-octadec-11-enoyl-sn-glycerol 3-phosphate ⇌ ACP + 1,2-dioctadec-11-enoyl-sn-glycerol 3-phosphate  (cytosol)

25. glycerol-3-phosphate acyltransferase (C14:1), EC 2.3.1.15
   Glycerol-3-phosphate + Tetradecenoyl-ACP ⇌ ACP + 1-tetradec-7-enoyl-sn-glycerol 3-phosphate  (cytosol)

26. glycerol-3-phosphate acyltransferase (C18:1), EC 2.3.1.15
   Glycerol-3-phosphate + Octadecenoyl-ACP ⇌ ACP + 1-octadec-11-enoyl-sn-glycerol 3-phosphate  (cytosol)

27. Lysophospholipase L1 (2-acylglycerophosphotidate, n-C18:1) (periplasm), EC 3.1.1.5
   H2O + 1-octadec-11-enoyl-sn-glycerol 3-phosphate → H+ + Glycerol-3-phosphate + octadecenoate  (cytosol)

28. glycerol-3-phosphate acyltransferase (C14:0), EC 2.3.1.15
   Glycerol-3-phosphate + Myristoyl-ACP → ACP + 1-tetradecanoyl-sn-glycerol 3-phosphate  (cytosol)

29. 1-tetradecanoyl-sn-glycerol 3-phosphate O-acyltransferase (n-C14:0), EC 2.3.1.51
   Myristoyl-ACP + 1-tetradecanoyl-sn-glycerol 3-phosphate → ACP + 1,2-ditetradecanoyl-sn-glycerol 3-phosphate  (cytosol)

30. CDP-diacylglycerol synthetase (n-C14:0), EC 2.7.7.41
   CTP + 1,2-ditetradecanoyl-sn-glycerol 3-phosphate ⇌ PPi + CDP-1,2-ditetradecanoylglycerol  (cytosol)

31. Phosphatidylglycerol synthase (n-C14:0), EC 2.7.8.5
   Glycerol-3-phosphate + CDP-1,2-ditetradecanoylglycerol ⇌ CMP + Phosphatidylglycerophosphate ditetradecanoyl  (cytosol)

32. Lysophospholipase L1 (2-acylglycerophosphotidate, n-C14:0) (periplasm), EC 3.1.1.5
   H2O + 1-tetradecanoyl-sn-glycerol 3-phosphate → H+ + Glycerol-3-phosphate + Myristic acid  (cytosol)

33. glycerol-3-phosphate acyltransferase (C16:0), EC 2.3.1.15
   Glycerol-3-phosphate + Palmitoyl-ACP → ACP + 1-hexadecanoyl-sn-glycerol 3-phosphate  (cytosol)

34. 1-hexadecanoyl-sn-glycerol 3-phosphate O-acyltransferase (n-C16:0), EC 2.3.1.51
   Palmitoyl-ACP + 1-hexadecanoyl-sn-glycerol 3-phosphate → ACP + 1,2-dihexadecanoyl-sn-glycerol 3-phosphate  (cytosol)

35. CDP-diacylglycerol synthetase (n-C16:0), EC 2.7.7.41
   CTP + 1,2-dihexadecanoyl-sn-glycerol 3-phosphate ⇌ PPi + CDP-1,2-dihexadecanoylglycerol  (cytosol)

36. Phosphatidylglycerol synthase (n-C16:0), EC 2.7.8.5
   Glycerol-3-phosphate + CDP-1,2-dihexadecanoylglycerol → CMP + Phosphatidylglycerophosphate dihexadecanoyl  (cytosol)

37. Lysophospholipase L1 (2-acylglycerophosphotidate, n-C16:0) (periplasm), EC 3.1.1.5
   H2O + 1-hexadecanoyl-sn-glycerol 3-phosphate → H+ + Glycerol-3-phosphate + Palmitate  (cytosol)

38. glycerol-3-phosphate acyltransferase (C16:1), EC 2.3.1.15
   Glycerol-3-phosphate + Hexadecenoyl-ACP → ACP + 1-hexadec-9-enoyl-sn-glycerol 3-phosphate  (cytosol)

39. 1-hexadec-7-enoyl-sn-glycerol 3-phosphate O-acyltransferase (n-C16:1), EC 2.3.1.51
   Hexadecenoyl-ACP + 1-hexadec-9-enoyl-sn-glycerol 3-phosphate → ACP + 1,2-dihexadec-9-enoyl-sn-glycerol 3-phosphate  (cytosol)

40. CDP-diacylglycerol synthetase (n-C16:1), EC 2.7.7.41
   CTP + 1,2-dihexadec-9-enoyl-sn-glycerol 3-phosphate ⇌ PPi + CDP-1,2-dihexadec-9-enoylglycerol  (cytosol)

41. Phosphatidylglycerol synthase (n-C16:1), EC 2.7.8.5
   Glycerol-3-phosphate + CDP-1,2-dihexadec-9-enoylglycerol ⇌ CMP + Phosphatidylglycerophosphate dihexadec-9-enoyl  (cytosol)

42. Lysophospholipase L1 (2-acylglycerophosphotidate, n-C16:1) (periplasm), EC 3.1.1.5
   H2O + 1-hexadec-9-enoyl-sn-glycerol 3-phosphate → H+ + Glycerol-3-phosphate + hexadecenoate  (cytosol)

43. glycerol-3-phosphate acyltransferase (C18:0), EC 2.3.1.15
   Glycerol-3-phosphate + Octadecanoyl-ACP → ACP + 1-octadecanoyl-sn-glycerol 3-phosphate  (cytosol)

44. 1-octadecanoyl-sn-glycerol 3-phosphate O-acyltransferase (n-C18:0), EC 2.3.1.51
   Octadecanoyl-ACP + 1-octadecanoyl-sn-glycerol 3-phosphate → ACP + 1,2-dioctadecanoyl-sn-glycerol 3-phosphate  (cytosol)

45. CDP-diacylglycerol synthetase (n-C18:0), EC 2.7.7.41
   CTP + 1,2-dioctadecanoyl-sn-glycerol 3-phosphate ⇌ PPi + CDP-1,2-dioctadecanoylglycerol  (cytosol)

46. Phosphatidylglycerol synthase (n-C18:0), EC 2.7.8.5
   Glycerol-3-phosphate + CDP-1,2-dioctadecanoylglycerol ⇌ CMP + Phosphatidylglycerophosphate dioctadecanoyl  (cytosol)

47. Lysophospholipase L1 (2-acylglycerophosphotidate, n-C18:0) (periplasm), EC 3.1.1.5
   H2O + 1-octadecanoyl-sn-glycerol 3-phosphate → H+ + Glycerol-3-phosphate + ocdca  (cytosol)

48. Phosphatidylglycerol synthase (n-C12:0), EC 2.7.8.5
   Glycerol-3-phosphate + CDP-1,2-didodecanoylglycerol ⇌ CMP + Phosphatidylglycerophosphate didodecanoyl  (cytosol)

49. Phosphatidylglycerol synthase (n-C14:1), EC 2.7.8.5
   Glycerol-3-phosphate + CDP-1,2-ditetradec-7-enoylglycerol ⇌ CMP + Phosphatidylglycerophosphate ditetradec-7-enoyl  (cytosol)

50. Phosphatidylglycerol synthase (n-C18:1), EC 2.7.8.5
   Glycerol-3-phosphate + CDP-1,2-dioctadec-11-enoylglycerol ⇌ CMP + Phosphatidylglycerophosphate dioctadec-11-enoyl  (cytosol)

51. palmitoyl-glycerol-3-phosphate O-acyltransferase, EC 2.3.1.15
   Glycerol-3-phosphate + Palmitoyl-CoA → CoA + 1-hexadecanoyl-sn-glycerol 3-phosphate  (cytosol)

52. palmitoyl-1-acylglycerol-3-phosphate O-acyltransferase, EC 2.3.1.51
   Palmitoyl-CoA + 1-hexadecanoyl-sn-glycerol 3-phosphate → CoA + 1,2-dihexadecanoyl-sn-glycerol 3-phosphate  (cytosol)

53. myristoyl-glycerol-3-phosphate O-acyltransferase, EC 2.3.1.15
   Glycerol-3-phosphate + Myristoyl-CoA → CoA + 1-tetradecanoyl-sn-glycerol 3-phosphate  (cytosol)

54. myristoyl-1-acylglycerol-3-phosphate O-acyltransferase, EC 2.3.1.51
   Myristoyl-CoA + 1-tetradecanoyl-sn-glycerol 3-phosphate → CoA + 1,2-ditetradecanoyl-sn-glycerol 3-phosphate  (cytosol)

55. isoheptadecanoyl-glycerol-3-phosphate O-acyltransferase, EC 2.3.1.15
   Glycerol-3-phosphate + fa11coa → CoA + 1-isoheptadecanoyl-sn-glycerol 3-phosphate  (cytosol)

56. isoheptadecanoyl-1-acylglycerol-3-phosphate O-acyltransferase, EC 2.3.1.51
   fa11coa + 1-isoheptadecanoyl-sn-glycerol 3-phosphate → CoA + 1,2-diisoheptadecanoyl-sn-glycerol 3-phosphate  (cytosol)

57. isoheptadecanoyl-phosphatidate cytidylyltransferase, EC 2.7.7.41
   CTP + 1,2-diisoheptadecanoyl-sn-glycerol 3-phosphate ⇌ PPi + CDP-1,2-diisoheptadecanoylglycerol  (cytosol)

58. isoheptadecanoyl-CDPdiacylglycerol:sn-glycerol-3-phosphate 3-phosphatidyltransferase, EC 2.7.8.5
   Glycerol-3-phosphate + CDP-1,2-diisoheptadecanoylglycerol → CMP + Diisoheptadecanoylphosphatidylglycerophosphate  (cytosol)

59. anteisoheptadecanoyl-glycerol-3-phosphate O-acyltransferase, EC 2.3.1.15
   Glycerol-3-phosphate + fa12coa → CoA + 1-anteisoheptadecanoyl-sn-glycerol 3-phosphate  (cytosol)

60. anteisoheptadecanoyl-1-acylglycerol-3-phosphate O-acyltransferase, EC 2.3.1.51
   fa12coa + 1-anteisoheptadecanoyl-sn-glycerol 3-phosphate → CoA + 1,2-dianteisoheptadecanoyl-sn-glycerol 3-phosphate  (cytosol)

61. anteisoheptadecanoyl-phosphatidate cytidylyltransferase, EC 2.7.7.41
   CTP + 1,2-dianteisoheptadecanoyl-sn-glycerol 3-phosphate ⇌ PPi + CDP-1,2-dianteisoheptadecanoylglycerol  (cytosol)

62. anteisoheptadecanoyl-CDPdiacylglycerol:sn-glycerol-3-phosphate 3-phosphatidyltransferase, EC 2.7.8.5
   Glycerol-3-phosphate + CDP-1,2-dianteisoheptadecanoylglycerol → CMP + Dianteisoheptadecanoylphosphatidylglycerophosphate  (cytosol)

63. isotetradecanoyl-glycerol-3-phosphate O-acyltransferase, EC 2.3.1.15
   Glycerol-3-phosphate + fa1coa → CoA + 1-isotetradecanoyl-sn-glycerol 3-phosphate  (cytosol)

64. isotetradecanoyl-1-acylglycerol-3-phosphate O-acyltransferase, EC 2.3.1.51
   fa1coa + 1-isotetradecanoyl-sn-glycerol 3-phosphate → CoA + 1,2-diisotetradecanoyl-sn-glycerol 3-phosphate  (cytosol)

65. isotetradecanoyl-phosphatidate cytidylyltransferase, EC 2.7.7.41
   CTP + 1,2-diisotetradecanoyl-sn-glycerol 3-phosphate ⇌ PPi + CDP-1,2-diisotetradecanoylglycerol  (cytosol)

66. isotetradecanoyl-CDPdiacylglycerol:sn-glycerol-3-phosphate 3-phosphatidyltransferase, EC 2.7.8.5
   Glycerol-3-phosphate + CDP-1,2-diisotetradecanoylglycerol → CMP + Diisotetradecanoylphosphatidylglycerophosphate  (cytosol)

67. isopentadecanoyl-glycerol-3-phosphate O-acyltransferase, EC 2.3.1.15
   Glycerol-3-phosphate + fa3coa → CoA + 1-isopentadecanoyl-sn-glycerol 3-phosphate  (cytosol)

68. isopentadecanoyl-1-acylglycerol-3-phosphate O-acyltransferase, EC 2.3.1.51
   fa3coa + 1-isopentadecanoyl-sn-glycerol 3-phosphate → CoA + 1,2-diisopentadecanoyl-sn-glycerol 3-phosphate  (cytosol)

69. isopentadecanoyl-phosphatidate cytidylyltransferase, EC 2.7.7.41
   CTP + 1,2-diisopentadecanoyl-sn-glycerol 3-phosphate ⇌ PPi + CDP-1,2-diisopentadecanoylglycerol  (cytosol)

70. isopentadecanoyl-CDPdiacylglycerol:sn-glycerol-3-phosphate 3-phosphatidyltransferase, EC 2.7.8.5
   Glycerol-3-phosphate + CDP-1,2-diisopentadecanoylglycerol → CMP + Diisopentadecanoylphosphatidylglycerophosphate  (cytosol)

71. anteisopentadecanoyl-glycerol-3-phosphate O-acyltransferase, EC 2.3.1.15
   Glycerol-3-phosphate + fa4coa → CoA + 1-anteisopentadecanoyl-sn-glycerol 3-phosphate  (cytosol)

72. anteisopentadecanoyl-1-acylglycerol-3-phosphate O-acyltransferase, EC 2.3.1.51
   fa4coa + 1-anteisopentadecanoyl-sn-glycerol 3-phosphate → CoA + 1,2-dianteisopentadecanoyl-sn-glycerol 3-phosphate  (cytosol)

73. anteisopentadecanoyl-phosphatidate cytidylyltransferase, EC 2.7.7.41
   CTP + 1,2-dianteisopentadecanoyl-sn-glycerol 3-phosphate ⇌ PPi + CDP-1,2-dianteisopentadecanoylglycerol  (cytosol)

74. anteisopentadecanoyl-CDPdiacylglycerol:sn-glycerol-3-phosphate 3-phosphatidyltransferase, EC 2.7.8.5
   Glycerol-3-phosphate + CDP-1,2-dianteisopentadecanoylglycerol → CMP + Dianteisopentadecanoylphosphatidylglycerophosphate  (cytosol)

75. isohexadecanoyl-glycerol-3-phosphate O-acyltransferase, EC 2.3.1.15
   Glycerol-3-phosphate + fa6coa → CoA + 1-isohexadecanoyl-sn-glycerol 3-phosphate  (cytosol)

76. isohexadecanoyl-1-acylglycerol-3-phosphate O-acyltransferase, EC 2.3.1.51
   fa6coa + 1-isohexadecanoyl-sn-glycerol 3-phosphate → CoA + 1,2-diisohexadecanoyl-sn-glycerol 3-phosphate  (cytosol)

77. isohexadecanoyl-phosphatidate cytidylyltransferase, EC 2.7.7.41
   CTP + 1,2-diisohexadecanoyl-sn-glycerol 3-phosphate ⇌ PPi + CDP-1,2-diisohexadecanoylglycerol  (cytosol)

78. isohexadecanoyl-CDPdiacylglycerol:sn-glycerol-3-phosphate 3-phosphatidyltransferase, EC 2.7.8.5
   Glycerol-3-phosphate + CDP-1,2-diisohexadecanoylglycerol → CMP + Diisohexadecanoylphosphatidylglycerophosphate  (cytosol)

79. fatty-acid-CoA ligase (octadecanoate transport via vectoral Co-A coupling), EC 6.2.1.3
   ATP + CoA + H+ + ocdca → PPi + AMP + strcoa  (cytosol)

80. stearoyl-1-acylglycerol-3-phosphate O-acyltransferase, EC 2.3.1.51
   strcoa + 1-octadecanoyl-sn-glycerol 3-phosphate → CoA + 1,2-dioctadecanoyl-sn-glycerol 3-phosphate  (cytosol)

81. fatty-acid-CoA ligase (hexadecenoate transport via vectoral Co-A coupling), EC 6.2.1.3
   ATP + CoA + H+ + hexadecenoate → PPi + AMP + Hexadecenoyl-CoA  (cytosol)

82. fatty-acid-CoA ligase (octadecenoate transport via vectoral Co-A coupling), EC 6.2.1.3
   ATP + CoA + H+ + octadecenoate → PPi + AMP + Octadecenoyl-CoA  (cytosol)

83. Lysophospholipase L1 (2-acylglycerophosphotidate, n-C14:1) (periplasm), EC 3.1.1.5
   H2O + 1-tetradec-7-enoyl-sn-glycerol 3-phosphate → H+ + Glycerol-3-phosphate + tetradecenoate  (cytosol)

84. fatty-acid-CoA ligase (tetradecenoate transport via vectoral Co-A coupling), EC 6.2.1.3
   ATP + CoA + H+ + tetradecenoate → PPi + AMP + Tetradecenoyl-CoA  (cytosol)

85. CDP-diacylglycerol synthetase (n-C18:1), EC 2.7.7.41
   CTP + 1,2-dioctadec-11-enoyl-sn-glycerol 3-phosphate ⇌ PPi + CDP-1,2-dioctadec-11-enoylglycerol  (cytosol)

86. CDP-diacylglycerol synthetase (n-C14:1), EC 2.7.7.41
   CTP + 1,2-ditetradec-7-enoyl-sn-glycerol 3-phosphate ⇌ PPi + CDP-1,2-ditetradec-7-enoylglycerol  (cytosol)

87. 1-tetradecanoyl-sn-glycerol 3-phosphate O-acyltransferase (n-C12:0), EC 2.3.1.51
   Dodecanoyl-ACP + 1-dodecanoyl-sn-glycerol 3-phosphate → ACP + 1,2-didodecanoyl-sn-glycerol 3-phosphate  (cytosol)

88. CDP-diacylglycerol synthetase (n-C12:0), EC 2.7.7.41
   CTP + 1,2-didodecanoyl-sn-glycerol 3-phosphate ⇌ PPi + CDP-1,2-didodecanoylglycerol  (cytosol)

89. Lysophospholipase L1 (2-acylglycerophosphotidate, n-C12:0) (periplasm), EC 3.1.1.5
   H2O + 1-dodecanoyl-sn-glycerol 3-phosphate → H+ + Glycerol-3-phosphate + ddca  (cytosol)

90. fatty-acid-CoA ligase (dodecanoate transport via vectoral Co-A coupling), EC 6.2.1.3
   ATP + CoA + H+ + ddca → PPi + AMP + Lauroyl-CoA  (cytosol)

91. Dethiobiotin:sulfur sulfurtransferase, EC 2.8.1.6
   2 S + Dethiobiotin → BIOT + H2S  (cytosol)

92. Biotin:apo-[acetyl-CoA:carbondioxide ligase (ADP-forming)] ligase, EC 6.3.4.15
   ATP + H+ + BIOT + Apo-[acetyl-CoA carboxylase] → PPi + AMP + Holo-[acetyl-CoA carboxylase]  (cytosol)

93. sn-Glycero-3-phospho-1-inositol glycerophosphohydrolase, EC 3.1.4.44, 3.1.4.46
   H2O + sn-glycero-3-Phospho-1-inositol → Glycerol-3-phosphate + L-Inositol  (cytosol)

94. L-valine:NADP+ oxidoreductase (deaminating), EC 1.4.1.8
   NADPH + NH3 + H+ + 3-Methyl-2-oxobutanoate → H2O + NADP + L-Valine  (cytosol)

95. Phenol sulfate sulfohydrolase, EC 3.1.6.1
   H2O + Arylsulfate → Sulfate + H+ + Phenol  (cytosol)

96. Cystathionine L-homocysteine-lyase (deaminating), EC 4.4.1.8
   H2O + Cystathionine ⇌ NH3 + Pyruvate + Homocysteine  (cytosol)

97. (2S)-2-{[1-(R)-carboxyethyl]amino}pentanoate dehydrogenase (NAD+,, EC 1.5.1.28
   NADH + Pyruvate + H+ + L-Norvaline → H2O + NAD + (2S)-2-{[1-(R)-Carboxyethyl]amino}pentanoate  (cytosol)

98. rxn05938, EC 1.2.7.1
   CoA + Pyruvate + Oxidizedferredoxin → CO2 + Acetyl-CoA + H+ + Reducedferredoxin  (cytosol)

99. Acetyl-CoA:citrate CoA-transferase, EC 2.8.3.10
   Acetyl-CoA + Citrate ⇌ Acetate + (3S)-Citryl-CoA  (cytosol)

100. O-Acetylhomoserine succinate-lyase (adding cysteine), EC 2.5.1.48
   Selenocysteine + O-Acetylhomoserine ⇌ Acetate + H+ + Selenocystathionine  (cytosol)

101. Acyl-CoA:acetate CoA-transferase, EC 2.8.3.8
   Acetate + Acyl-CoA ⇌ Acetyl-CoA + Alkanate  (cytosol)

102. Acetyl-CoA:maltose O-acetyltransferase, EC 2.3.1.79
   Acetyl-CoA + Maltose → CoA + Acetyl-maltose  (cytosol)

103. Acetyl-CoA:chloramphenicol O3-acetyltransferase, EC 2.3.1.28
   Acetyl-CoA + Chloramphenicol → CoA + Chloramphenicol 3-acetate  (cytosol)

104. Acyl-CoA:beta-D-galactoside 6-acetyltransferase, EC 2.3.1.18
   Acetyl-CoA + beta-D-Galactoside → CoA + 6-Acetyl-beta-D-galactoside  (cytosol)

105. Acetyl-CoA:carbon-dioxide ligase (ADP-forming), EC 6.4.1.2
   Acetyl-CoA + Carboxybiotin-carboxyl-carrier protein → Malonyl-CoA + Holo-[carboxylase]  (cytosol)

106. biotin-carboxyl-carrier-protein:carbon-dioxide ligase (ADP-forming), EC 6.3.4.14
   ATP + H2CO3 + Holo-[carboxylase] ⇌ ADP + Phosphate + H+ + Carboxybiotin-carboxyl-carrier protein  (cytosol)

107. D-glucose O-acetyltransferase, EC 2.3.1.79
   Acetyl-CoA + D-Glucose → CoA + 6-Acetyl-D-glucose  (cytosol)

108. Acetyl-CoA:hexanoate-CoA transferase, EC 2.8.3.8
   Acetyl-CoA + Hexanoate ⇌ Acetate + Hexanoyl-CoA  (cytosol)

109. Acetate:citrate-(pro-3S)-lyase(thiol-form) ligase (AMP-forming), EC 6.2.1.22
   ATP + Acetate + H+ + Citrate (pro-3S)-lyase (thiol form) ⇌ PPi + AMP + Citrate (pro-3S)-lyase (acetyl form)  (cytosol)

110. acetyl-CoA:phosphinothricin N-acetyltransferase, EC 2.3.1.183
   Acetyl-CoA + Phosphinothricin ⇌ CoA + N-Acetylphinothricin  (cytosol)

111. Selenocystathionine Lysteine-lyase (deaminating), EC 4.4.1.1
   H2O + Selenocystathionine ⇌ NH3 + 2-Oxobutyrate + Selenocysteine  (cytosol)

112. 2-oxobutanoate:ferredoxin 2-oxidoreductase (CoA-propionylating), EC 1.2.7.1, 1.2.7.2
   CoA + 2-Oxobutyrate + Oxidizedferredoxin ⇌ CO2 + H+ + Propionyl-CoA + Reducedferredoxin  (cytosol)

113. Ferredoxin:NADP+ oxidoreductase, EC 1.18.1.2
   NADP + H+ + Reducedferredoxin ⇌ NADPH + Oxidizedferredoxin  (cytosol)

114. Reduced ferredoxin:H+ oxidoreductase, EC 1.12.7.2
   2 Oxidizedferredoxin + H2 → 2 H+ + 2 Reducedferredoxin  (cytosol)

115. 2-oxoglutarate synthase (rev), EC 1.2.7.3
   CO2 + H+ + Succinyl-CoA + Reducedferredoxin ⇌ CoA + 2-Oxoglutarate + Oxidizedferredoxin  (cytosol)

116. 4-Hydroxy-L-glutamate:2-oxoglutarate aminotransferase, EC 2.6.1.23, 2.6.1.1
   2-Oxoglutarate + 4-Hydroxy-L-glutamate ⇌ L-Glutamate + 4-Hydroxy-2-oxoglutarate  (cytosol)

117. 10-Formyltetrahydrofolate:L-glutamate ligase (ADP-forming), EC 6.3.2.12, 6.3.2.17
   ATP + L-Glutamate + 10-Formyltetrahydrofolate → ADP + Phosphate + H+ + 10-Formyl-THF-L-glutamate  (cytosol)

118. 10-Formyltetrahydrofolyl L-glutamate:L-glutamate gamma-ligase, EC 6.3.2.17
   ATP + L-Glutamate + 10-Formyl-THF-L-glutamate → ADP + Phosphate + H+ + 10-Formyl-THF-polyglutamate  (cytosol)

119. D-Lysine:2-oxoglutarate aminotransferase, EC 2.6.1.21
   2-Oxoglutarate + D-Lysine ⇌ L-Glutamate + 2-Oxo-6-aminocaproate  (cytosol)

120. Oxalosuccinate:NADP+ oxidoreductase (decarboxylating), EC 1.1.1.42
   NADPH + CO2 + 2-Oxoglutarate → NADP + 2 H+ + Oxalosuccinate  (cytosol)

121. rxn11732, EC 1.1.1.95
   NADH + 2-Oxoglutarate + H+ → NAD + 2-Hydroxyglutarate  (cytosol)

122. 3-(indol-3-yl)pyruvate:ferredoxin oxidoreductase, EC 1.2.7.8
   CO2 + H+ + S-2-(Indol-3-yl)acetyl-CoA + Reducedferredoxin → CoA + Indolepyruvate + Oxidizedferredoxin  (cytosol)

123. PDH2, EC 1.2.7.1
   CoA + Pyruvate + FMN + H+ → CO2 + Acetyl-CoA + FMNH2  (cytosol)

124. TMDSf, EC 2.1.1.45
   5-10-Methylenetetrahydrofolate + dUMP + FMNH2 ⇌ FMN + Tetrahydrofolate + dTMP  (cytosol)

125. 5,6,7,8-Tetrahydrofolate:NAD+ oxidoreductase, EC 1.5.1.3
   NAD + Tetrahydrofolate → NADH + 3 H+ + Folate  (cytosol)

126. 5,6,7,8-Tetrahydrofolate:NADP+ oxidoreductase, EC 1.5.1.3
   NADP + Tetrahydrofolate → NADPH + 3 H+ + Folate  (cytosol)

127. glycine-cleavage system (lipoamide) irreversible, mitochondrial, EC 2.1.2.10
   Tetrahydrofolate + S-aminomethyldihydrolipoamide ⇌ NH3 + 5-10-Methylenetetrahydrofolate + Dihydrolipoamide  (cytosol)

128. 5-Methyltetrahyfrofolate:(acceptor) oxidoreductase, EC 1.5.1.20, 1.7.99.5
   5-10-Methylenetetrahydrofolate + FADH2 ⇌ FAD + 5-Methyltetrahydrofolate  (cytosol)

129. 5,10-Methylenetetrahydrofolate:tRNA-UpsiC, EC 2.1.1.74
   5-10-Methylenetetrahydrofolate + FADH2 + tRNA UpsiC → FAD + Tetrahydrofolate + tRNA TpsiC  (cytosol)

130. Dihydrolipoamide:NAD+ oxidoreductase, EC 1.8.1.4
   NAD + Dihydrolipoamide ⇌ NADH + H+ + Lipoamide  (cytosol)

131. glycine-cleavage complex (lipoamide), mitochondrial, EC 1.4.4.2
   Glycine + H+ + Lipoamide ⇌ CO2 + S-aminomethyldihydrolipoamide  (cytosol)

132. 4-oxalcitromalate aldolase, EC 4.1.3.17
   4-oxalcitromalate ⇌ Pyruvate + Oxaloacetate  (cytosol)

133. rxn90005, EC 2.7.1.40
   Pyruvate + TTP ⇌ Phosphoenolpyruvate + dTDP  (cytosol)

134. UTP:pyruvate O2-phosphotransferase, EC 2.7.1.40
   UDP + Phosphoenolpyruvate → Pyruvate + UTP  (cytosol)

135. UTP:Sedoheptulose 7-phosphate 1-phosphotransferase, EC 2.7.1.11
   UTP + Sedoheptulose7-phosphate → UDP + Sedoheptulose 1,7-bisphosphate  (cytosol)

136. UDP-N-acetylglucosamine diphosphorylase, EC 2.7.7.23
   UTP + N-Acetyl-D-glucosamine1-phosphate ⇌ PPi + UDP-N-acetyl-D-galactosamine  (cytosol)

137. UDP-N-acetyl-D-galactosamine pyrophosphohydrolase (periplasm), EC 3.6.1.45
   H2O + UDP-N-acetyl-D-galactosamine → UMP + N-Acetyl-D-galactosamine 1-phosphate  (cytosol)

138. UDPMurAc(oyl-L-Ala-D-gamma-Glu-L-Lys-D-Ala-D-Ala):undecaprenyl-, EC 2.7.8.13
   Undecaprenylphosphate + UDP-N-acetylmuramoyl-L-alanyl-D-glutamyl-L-lysyl-D-alanyl-D-alanine ⇌ UMP + N-acetylmuramoyl-L-alanyl-D-glutamyl-L-lysyl-D-alanyl-D-alanine-diphosphoundecaprenol  (cytosol)

139. UDP-N-acetylglucosamine-N-acetylmuramyl-(pentapeptide)pyrophosphoryl-undecaprenol N-acetylglucosamine transferase, EC 2.4.1.227
   UDP-N-acetylglucosamine + N-acetylmuramoyl-L-alanyl-D-glutamyl-L-lysyl-D-alanyl-D-alanine-diphosphoundecaprenol ⇌ UDP + Undecaprenyl-diphospho-N-acetylmuramoyl-(N-acetylglucosamine)-L-alanyl-D-glutamyl-L-lysyl-D-alanyl-D-alanine  (cytosol)

140. Undecaprenyl-diphospho-N-acetylmuramoyl-(N-acetylglucosamine)-, EC 6.3.1.2
   ATP + NH3 + Undecaprenyl-diphospho-N-acetylmuramoyl-(N-acetylglucosamine)-L-alanyl-D-glutamyl-L-lysyl-D-alanyl-D-alanine → ADP + Phosphate + H+ + Undecaprenyl-diphospho-N-acetylmuramoyl-(N-acetylglucosamine)-L-alanyl-D-glutaminyl-L-lysyl-D-alanyl-D-alanine  (cytosol)

141. S-(5-deoxy-D-ribos-5-yl)-L-homocysteine homocysteine-lyase, EC 4.4.1.21
   H2O + S-Ribosylhomocysteine → D-Ribose + Homocysteine  (cytosol)

142. citrate hydro-lyase, EC 4.2.1.3
   Citrate ⇌ Isocitrate  (cytosol)

143. Lactose 6-phosphate galactohydrolase, EC 3.2.1.23
   H2O + Lactose-6-phosphate → Phosphate + H+ + LACT  (cytosol)

144. Lactose galactohydrolase, EC 3.2.1.108, 3.2.1.23
   H2O + LACT → D-Glucose + Galactose  (cytosol)

145. Amylomaltase (maltohexaose), EC 2.4.1.25
   Maltose + Maltohexaose ⇌ D-Glucose + Maltoheptaose  (cytosol)

146. Glucokinase, EC 2.7.1.2
   ATP + D-Glucose → ADP + beta-D-Glucose 6-phosphate  (cytosol)

147. aldose-1-epimerase, EC 5.1.3.3
   beta D-Galactose ⇌ Galactose  (cytosol)

148. butanoate:NAD+ delta2-oxidoreductase, EC 1.3.1.31
   NADH + H+ + 2-Butenoate → NAD + Butyrate  (cytosol)

149. Isomaltose 6-alpha-D-glucanohydrolase, EC 3.2.1.10
   H2O + Brachiose → 2 D-Glucose  (cytosol)

150. CTP:Sedoheptulose 7-phosphate 1-phosphotransferase, EC 2.7.1.11
   CTP + Sedoheptulose7-phosphate → CDP + Sedoheptulose 1,7-bisphosphate  (cytosol)

151. ITP:Sedoheptulose 7-phosphate 1-phosphotransferase, EC 2.7.1.11
   ITP + Sedoheptulose7-phosphate → IDP + Sedoheptulose 1,7-bisphosphate  (cytosol)

152. N-Sulfo-D-glucosamine sulfohydrolase, EC 3.10.1.1
   H2O + N-Sulfo-D-glucosamine → Sulfate + GLUM  (cytosol)

153. 3-Hydroxy-2-methylpropanoate:NAD+ oxidoreductase, EC 1.1.1.31, 1.1.1.35
   NADH + H+ + 3-Oxo-2-methylpropanoate → NAD + 3-Hydroxyisobutyrate  (cytosol)

154. succinyl-CoA:3-hydroxy-3-methylglutarate CoA-transferase, EC 2.8.3.13
   Succinyl-CoA + Meglutol ⇌ Succinate + HMG-CoA  (cytosol)

155. O-Succinyl-L-homoserine succinate-lyase (adding cysteine), EC 2.5.1.48, 4.2.99.9
   Succinate + Cystathionine ⇌ L-Cysteine + O-Succinyl-L-homoserine  (cytosol)

156. thiazole phosphate synthesis (xylulose 5-phosphate), yeast-specific
   Glycine + H+ + L-Cysteine + D-Xylulose5-phosphate + O-Acetyl-L-homoserine → 3 H2O + CO2 + NH3 + Pyruvate + Acetate + GABA + 4-Methyl-5--2-phosphoethyl-thiazole  (cytosol)

157. phosphopantothenate-cysteine ligase, EC 6.3.2.5
   CTP + L-Cysteine + 4-phosphopantothenate → Phosphate + H+ + CDP + (R)-4'-Phosphopantothenoyl-L-cysteine  (cytosol)

158. Pyrimidine-5'-nucleotide phosphoribo(deoxyribo)hydrolase, EC 3.2.2.10
   H2O + Pyrimidine 5'-nucleotide → 3 H+ + ribose-5-phosphate + Pyrimidine  (cytosol)

159. D-Sedoheptulose-7-phosphate:thiamin diphosphate, EC 2.2.1.1
   TPP + Sedoheptulose7-phosphate ⇌ ribose-5-phosphate + 2-(1,2-Dihydroxyethyl)-TPP  (cytosol)

160. D-xylulose-5-phosphate:thiamin diphosphate, EC 2.2.1.1, 2.2.1.3
   TPP + D-Xylulose5-phosphate ⇌ Glyceraldehyde3-phosphate + 2-(1,2-Dihydroxyethyl)-TPP  (cytosol)

161. Pyrimidine-nucleoside:orthophosphate alpha-D-ribosyltransferase, EC 2.4.2.2
   Phosphate + N-D-Ribosylpyrimidine ⇌ Pyrimidine + Ribose 1-phosphate  (cytosol)

162. Purine nucleoside:orthophosphate ribosyltransferase, EC 2.4.2.1
   Phosphate + H+ + Nebularine ⇌ Purine + Ribose 1-phosphate  (cytosol)

163. ATP:streptomycin 3''-adenylyltransferase, EC 2.7.7.47
   ATP + Streptomycin → PPi + 3''-Adenylylstreptomycin  (cytosol)

164. NTP phosphohydrolase, EC 3.6.1.15
   H2O + NTP → Phosphate + H+ + NDP  (cytosol)

165. Shikimate:NADP+ 5-oxidoreductase, EC 1.1.1.25
   NADPH + H+ + 5-Dehydroshikimate → NADP + Shikimate  (cytosol)

166. Allantoin amidohydrolase, EC 3.5.2.5
   H2O + Allantoin → H+ + Allantoate  (cytosol)

167. allantoate amidohydrolase, EC 3.5.3.9
   2 H2O + 2 H+ + Allantoate → CO2 + 2 NH3 + Ureidoglycolate  (cytosol)

168. 2-Acyl-sn-glycero-3-phosphocholine acylhydrolase, EC 3.1.1.5
   H2O + 3-Lysolecithin → Carboxylic acid + H+ + Glycerophosphocholine  (cytosol)

169. 2-Acetolactate carboxy-lyase, EC 4.1.1.5
   H+ + ALCTT ⇌ CO2 + ACTN  (cytosol)

170. dTDPglucose 4-epimerase, EC 5.1.3.2
   dTDPglucose ⇌ dTDP-galactose  (cytosol)

171. 3'-Ribonucleotide phosphohydrolase, EC 3.1.3.6
   H2O + 3'-Ribonucleotide → Phosphate + H+ + Ribonucleoside  (cytosol)

172. 1-Palmitoylglycerol-3-phosphate:NADP+ oxidoreductase, EC 1.1.1.101
   NADPH + H+ + Palmitoylglycerone phosphate → NADP + 1-Palmitoylglycerol 3-phosphate  (cytosol)

173. Nucleoside-2',3'-cyclic-phosphate 3'-nucleotidohydrolase, EC 3.1.4.16
   H2O + 2',3'-Cyclic nucleotide → Nucleoside 3'-phosphate  (cytosol)

174. Galactosylglycerol galactohydrolase, EC 3.2.1.23
   H2O + Galactosylglycerol → Glycerol + Galactose  (cytosol)

175. Digalactosylceramide galactohydrolase, EC 3.2.1.22
   H2O + Digalactosylceramide → Galactose + Cerebroside  (cytosol)

176. N-Acetylmuramoyl-Ala amidohydrolase, EC 3.5.1.28
   H2O + N-Acetylmuramoyl-Ala ⇌ L-Alanine + N-Acetyl-D-muramoate  (cytosol)

177. N-Acetylmuramoyl-Ala amidohydrolase, EC 3.5.1.28
   H2O + N-Acetylmuramoyl-Ala ⇌ L-Alanine + N-Acetylmuramate  (cytosol)

178. 3-Phospho-D-erythronate hydro-lyase, EC 4.2.1.11
   3-Phospho-D-erythronate ⇌ H2O + Phosphoenol-4-deoxy-3-tetrulosonate  (cytosol)

179. (S)-4-Amino-5-oxopentanoate:NADP+ 5-oxidoreductase, EC 1.2.1.41
   NADP + Phosphate + L-Glutamate1-semialdehyde ⇌ NADPH + L-Glutamyl 1-phosphate  (cytosol)

180. Glycodeoxycholate amidohydrolase, EC 3.5.1.24
   H2O + Glycodeoxycholate ⇌ Glycine + Deoxycholate  (cytosol)

181. Taurodeoxycholate amidohydrolase, EC 3.5.1.24
   H2O + Taurodeoxycholate ⇌ Taurine + Deoxycholate  (cytosol)

182. 1-(1-Alkenyl)-sn-glycero-3-phosphocholine acylhydrolase, EC 3.1.1.5
   H2O + 1-Alkenylglycerophosphocholine → H+ + Glycerophosphocholine + Alkenate  (cytosol)

183. ATP:L-methione S-adenosyltransferase, EC 2.5.1.6
   H2O + ATP + Selenomethionine ⇌ Phosphate + PPi + Se-Adenosylselenomethionine  (cytosol)

184. rxn03282, EC 1.1.1.1
   NAD + 5beta-Cholestane-3alpha,7alpha,26-triol ⇌ NADH + H+ + 3alpha,7alpha-Dihydroxy-5beta-cholestan-26-al  (cytosol)

185. Propanoyl-CoA:acetyl-CoA C-acyltransferase, EC 2.3.1.16
   CoA + 3alpha,7alpha-Dihydroxy-5beta-24-oxocholestanoyl-CoA → Propionyl-CoA + Chenodeoxyglycocholoyl-CoA  (cytosol)

186. Undecaprenyl-diphospho-N-acetylmuramoyl-(N-acetylglucosamine)-, EC 6.3.1.2
   ATP + NH3 + Undecaprenyl-diphospho-N-acetylmuramoyl--N-acetylglucosamine-L-ala-D-glu-meso-2-6-diaminopimeloyl-D-ala-D-ala → ADP + Phosphate + H+ + Undecaprenyl-diphospho-N-acetylmuramoyl-(N-acetylglucosamine)-L-alanyl-D-glutaminyl-meso-2,6-diaminopimeloyl-D-alanyl-D-alanine  (cytosol)

187. Gal-beta1->3GalNAc-beta1->4Gal-beta1->4Glc-beta1->1'Cer, EC 3.2.1.23
   H2O + GA1 → Galactose + GA2  (cytosol)

188. rxn03548, EC 1.1.1.1
   trans-3-Chloro-2-propene-1-ol → 2 H+ + 3-Chloroallyl aldehyde  (cytosol)

189. rxn03549, EC 1.1.1.1
   cis-3-Chloro-2-propene-1-ol → 2 H+ + 3-Chloroallyl aldehyde  (cytosol)

190. trans-hexaprenyltranstransferase, EC 2.5.1.30
   Isopentenyldiphosphate + all-trans-Hexaprenyl diphosphate → PPi + all-trans-Heptaprenyl diphosphate  (cytosol)

191. (R)-2-Hydroxyacid:NADP+ oxidoreductase, EC 1.1.1.272
   NADP + (S)-3-Sulfolactate ⇌ NADPH + H+ + 3-Sulfopyruvate  (cytosol)

192. nitric oxide, NAD(P)H2:oxygen oxidoreductase, EC 1.14.12.17
   NADH + 2 O2 + 2 NO → NAD + H+ + 2 Nitrate  (cytosol)

193. nitric oxide, NADPH2:oxygen oxidoreductase, EC 1.14.12.17
   NADPH + 2 O2 + 2 NO → NADP + H+ + 2 Nitrate  (cytosol)

194. L-iditol:NAD+ 2-oxidoreductase, EC 1.1.1.14
   NADH + H+ + L-Sorbose → NAD + L-Iditol  (cytosol)

195. di-trans,poly-cis-decaprenyl-diphosphate:isopentenyl-diphosphate, EC 2.5.1.31
   Isopentenyldiphosphate + all trans Decaprenyl diphosphate → PPi + Bactoprenyl diphosphate  (cytosol)

196. murein polymerizing transglycosylase 2 (three linked units)
   Undecaprenyl-diphospho-N-acetylmuramoyl--N-acetylglucosamine-L-ala-D-glu-meso-2-6-diaminopimeloyl-D-ala-D-ala + two linked disacharide pentapeptide murein units (uncrosslinked, middle of chain) ⇌ Bactoprenyl diphosphate + three linked disacharide pentapeptide murein units (uncrosslinked, middle of chain)  (cytosol)

197. murein crosslinking transpeptidase 1A:(A2pm->D-ala) (periplasm)
   three linked disacharide pentapeptide murein units (uncrosslinked, middle of chain) ⇌ 2 D-Alanine + three disacharide linked murein units (pentapeptide crosslinked tetrapeptide (A2pm->D-ala) tetrapeptide corsslinked tetrapeptide (A2pm->D-ala)) (middle of chain)  (cytosol)

198. murein D,D-carboxypeptidase (murein5px4p) (periplasm), EC 3.4.16.4
   H2O + two disacharide linked murein units, pentapeptide crosslinked tetrapeptide (A2pm->D-ala) (middle of chain) ⇌ D-Alanine + two disacharide linked murein units, tetrapeptide corsslinked tetrapeptide (A2pm->D-ala) (middle of chain)  (cytosol)